Glycolysis in Colletotrichum higginsianum IMI 349063

Class: Carbohydrate degradation. Proteins placed by automatic annotation (unreviewed entries).

Sub-pathway: D-glyceraldehyde 3-phosphate and glycerone phosphate from D-glucose
Step 1 of 4: hexokinase (EC 2.7.1.1). Genes: CH63R_00761 (H1VND7)
  a D-hexose + ATP = a D-hexose 6-phosphate + ADP + H(+) [RHEA:22740]
  D-fructose + ATP = D-fructose 6-phosphate + ADP + H(+) [RHEA:16125]
Step 2 of 4: glucose-6-phosphate isomerase (EC 5.3.1.9). Genes: pgi (CH63R_13524, A0A1B7XRA1)
  alpha-D-glucose 6-phosphate = beta-D-fructose 6-phosphate [RHEA:11816]
Step 3 of 4: 6-phosphofructokinase (EC 2.7.1.11). Genes: CH63R_07580 (A0A1B7YA39)
  beta-D-fructose 6-phosphate + ATP = beta-D-fructose 1,6-bisphosphate + ADP + H(+) [RHEA:16109]
Step 4 of 4: fructose-bisphosphate aldolase (EC 4.1.2.13). Genes: CH63R_06123 (H1V3P4), CH63R_06281 (A0A1B7YEX4), CH63R_06423 (A0A1B7YEY3)
  beta-D-fructose 1,6-bisphosphate = D-glyceraldehyde 3-phosphate + dihydroxyacetone phosphate [RHEA:14729]

Sub-pathway: D-glyceraldehyde 3-phosphate from glycerone phosphate
Step 1 of 1: triose-phosphate isomerase (EC 5.3.1.1). Genes: CH63R_02400 (H1V2C4), CH63R_12167 (H1VS16)
  D-glyceraldehyde 3-phosphate = dihydroxyacetone phosphate [RHEA:18585]

Sub-pathway: pyruvate from D-glyceraldehyde 3-phosphate
Step 1 of 5: glyceraldehyde-3-phosphate dehydrogenase (phosphorylating) (EC 1.2.1.12); glyceraldehyde-3-phosphate dehydrogenase (NAD(P)(+)) (phosphorylating) (EC 1.2.1.59). Genes: CH63R_10139 (H1VRA2)
  D-glyceraldehyde 3-phosphate + phosphate + NAD(+) = (2R)-3-phospho-glyceroyl phosphate + NADH + H(+) [RHEA:10300]
Step 3 of 5: phosphoglycerate mutase (2,3-diphosphoglycerate-dependent) (EC 5.4.2.11); phosphoglycerate mutase (2,3-diphosphoglycerate-independent) (EC 5.4.2.12). Genes: CH63R_01359 (A0A1B7YVW2)
  (2R)-2-phosphoglycerate = (2R)-3-phosphoglycerate [RHEA:15901]
Step 4 of 5: phosphopyruvate hydratase (EC 4.2.1.11). Genes: CH63R_01087 (A0A1B7YV35)
  (2R)-2-phosphoglycerate = phosphoenolpyruvate + H2O [RHEA:10164]
Step 5 of 5: pyruvate kinase (EC 2.7.1.40). Genes: CH63R_14178 (H1VKZ9)
  pyruvate + ATP = phosphoenolpyruvate + ADP + H(+) [RHEA:18157]

Not placed at a step:
Other members. Genes: CH63R_07138 (H1V9F6), CH63R_08064 (H1VF29), CH63R_03744 (H1VPZ8), CH63R_13729 (A0A1B7XRV3)
